# alpha-Linolenic acid metabolism - Nibribacter ruber
KEGG pathway nib00592
Organism: Nibribacter ruber (Prokaryotes > Bacteria > Bacteroidota > Nibribacter)
Derived from the reference map by orthology, which does not show that the pathway is active here.
Class: Metabolism > Lipid metabolism

## Reactions
3-Oxo-OPC8-CoA => OPC6-CoA. OPC6-CoA + Acetyl-CoA <=> CoA + 3-Oxo-OPC8-CoA (R07891, EC 2.3.1.16). Catalysed by acetyl-CoA acyltransferase: GU926_10235.
3-Oxo-OPC6-CoA => OPC4-CoA. OPC4-CoA + Acetyl-CoA <=> CoA + 3-Oxo-OPC6-CoA (R07895, EC 2.3.1.16). Catalysed by acetyl-CoA acyltransferase: GU926_10235.
3-Oxo-OPC4-CoA => (+)-7-Isojasmonic acid CoA. (+)-7-Isojasmonic acid CoA + Acetyl-CoA <=> CoA + 3-Oxo-OPC4-CoA (R07899, EC 2.3.1.16). Catalysed by acetyl-CoA acyltransferase: GU926_10235.
